One subsystem of Gut microbiome atlas model msp_0393, a genome-scale metabolic model of unclassified Ruminococcaceae (metagenomic species pangenome msp_0393): 15 reactions.
The model file names no subsystems; reactions are grouped by the subsystem or pathway that their identifiers have in BiGG, VMH, KEGG or MetaCyc, so a group may be only a fragment of its pathway.

1. L-Tyrosine:2-oxoglutarate aminotransferase, EC 2.6.1.1, 2.6.1.1, 2.6.1.9, 2.6.1.5, 2.6.1.57, 2.6.1.9
   2-Oxoglutarate + L-Tyrosine ⇌ L-Glutamate + p-hydroxyphenylpyruvate  (cytosol)

2. 4-Hydroxyphenylpyruvate:oxygen oxidoreductase, EC 1.13.11.27
   O2 + p-hydroxyphenylpyruvate → CO2 + Homogentisate  (cytosol)

3. Chorismate hydroxymutase, EC 5.4.4.2, 5.4.99.6
   Chorismate ⇌ Isochorismate  (cytosol)

4. 2-succinyl-5-enolpyruvyl-6-hydroxy-3-cyclohexene-1-carboxylate, EC 2.2.1.9
   2-Oxoglutarate + H+ + Isochorismate → CO2 + 2-Succinyl-5-enolpyruvyl-6-hydroxy-3-cyclohexene-1-carboxylate  (cytosol)

5. 2-succinyl-6-hydroxy-2,4-cyclohexadiene-1-carboxylate synthase, EC 4.2.99.20
   2-Succinyl-5-enolpyruvyl-6-hydroxy-3-cyclohexene-1-carboxylate → Pyruvate + SHCHC  (cytosol)

6. O-Succinylbenzoate:CoA ligase (AMP-forming), EC 6.2.1.26
   ATP + CoA + H+ + Succinylbenzoate → PPi + AMP + Succinylbenzoyl-CoA  (cytosol)

7. 2-octaprenyl-6-hydroxyphenol methylase, EC 2.1.1.64
   S-Adenosyl-L-methionine + 2-Octaprenyl-6-hydroxyphenol → S-Adenosyl-homocysteine + H+ + 2-Octaprenyl-6-methoxyphenol  (cytosol)

8. 3-demethylubiquinone-9 3-o-methyltransferase, EC 2.1.1.64
   S-Adenosyl-L-methionine + 2-Octaprenyl-3-methyl-5-hydroxy-6-methoxy-1,4-benzoquinone ⇌ S-Adenosyl-homocysteine + Ubiquinone-8  (cytosol)

9. S-adenosyl-L-methionine:3-polyprenylcatechol 1-O-methyltransferase, EC 2.1.1.-
   S-Adenosyl-L-methionine + 3-Polyprenylcatechol ⇌ S-Adenosyl-homocysteine + 2-Polyprenyl-6-methoxyphenol  (cytosol)

10. rxn03397, EC 2.1.1.-
   S-Adenosyl-L-methionine + 2-Octaprenyl-6-methoxy-1,4-benzoquinone → S-Adenosyl-homocysteine + H+ + 2-Octaprenyl-3-methyl-6-methoxy-1,4-benzoquinone  (cytosol)

11. rxn04674, EC 2.1.1.-
   S-Adenosyl-L-methionine + Demethylphylloquinone → S-Adenosyl-homocysteine + H+ + Vitamin K1  (cytosol)

12. S-adenosyl-L-methionine:gamma-tocopherol 5-O-methyltransferase, EC 2.1.1.95
   S-Adenosyl-L-methionine + gamma-Tocopherol → S-Adenosyl-homocysteine + H+ + Vitamin E  (cytosol)

13. s-adenosylmethione:2-demethylmenaquinol methyltransferase, EC 2.1.1.-
   S-Adenosyl-L-methionine + H+ + 2dmmq7 → S-Adenosyl-homocysteine + mql7  (cytosol)

14. rxn07332, EC 2.1.1.-, 2.1.1.295
   S-Adenosyl-L-methionine + 2-Methyl-6-phytylquinol → S-Adenosyl-homocysteine + H+ + 2,3-Dimethyl-5-phytylquinol  (cytosol)

15. rxn07335, EC 2.1.1.95
   S-Adenosyl-L-methionine + delta-Tocopherol → S-Adenosyl-homocysteine + H+ + beta-Tocopherol  (cytosol)

Subsystem: Ubiquinone and other terpenoid-quinone biosynthesis